# Stx5
Organism: Mus musculus (translated from human by orthology)
Identifier: Q8K1E0
Protein name: Syntaxin-5

Regulation collected from pathway and interaction resources:
1. Foxp3 (Forkhead box protein P3) regulates transcription of Stx5 [HTRIdb; PMID 20554955]
2. Binding partners, no direction known: Aplp1 [HPRD, SPIKE; PMID 16169070]; Bet1 [HINT, HPRD; PMID 29568061, 33961781, 9094723]; Cops6 [HPRD, SPIKE; PMID 16169070]; Gosr1 [HINT, HPRD, Lit-BM-17, SPIKE; PMID 11927603, 12388752, 9094723, 9647643, 9325254, 16189514, 20562859]; Gosr2 [HINT, HPRD, HuRI, IntAct, Lit-BM-17, SPIKE; PMID 11035026, 35271311, 9094723, 9647643, 32296183, 11927603, 16189514]; Hap1 [HPRD, SPIKE; PMID 16169070, 16713569]; Immt [HPRD, SPIKE; PMID 16169070, 16713569]; Kash5 [HuRI, IntAct; PMID 25416956, 32296183]; Lrif1 [HPRD, SPIKE; PMID 16169070]; Napa [BioGRID, HINT, HPRD, IntAct, SPIKE; PMID 9506515, 30833792, 33961781, 35271311, 16189514]; Napb [HuRI, IntAct; PMID 25416956, 32296183]; Nsf [SPIKE; PMID 20562859]; Nsfl1c [HPRD, SPIKE; PMID 12473691, 9506515, 16189514]; Scfd1 [HINT, HPRD; PMID 33961781, 35271311, 12506202, 14565970]; Sec22b [HINT, HPRD, IntAct, Lit-BM-17, SPIKE; PMID 22153078, 24705552, 33961781, 35271311, 11035026, 9166403, 15029241, 16189514]; Stx4 [HuRI, IntAct; PMID 25416956, 32296183]; Stx8 [HINT, HuRI, IntAct; PMID 33961781, 32296183]; Stxbp1 [HINT, HuRI, IntAct; PMID 25910212, 32296183]; Tp53 [HPRD, SPIKE; PMID 16169070, 16713569]; Uso1 [HINT, HPRD; PMID 10903204, 11927603]; Vamp5 [HINT, HuRI, IntAct; PMID 30833792, 33961781, 32296183]